MapMan bin: Chromatin organisation > chromatin structure > DNA bridging
Species: Cardamine hirsuta
Database: MapMan bin assignment (PLAZA 5.0)
Identifier: 12.1.2
Parent bin: Chromatin organisation > chromatin structure
Child terms with annotated genes: Chromatin organisation > chromatin structure > DNA bridging > linker histone (H1) (3)

Chromatin organisation > chromatin structure > DNA bridging > linker histone (H1) (3):
CARHR006440 CARHR108540 CARHR124100
